beta-Alanine metabolism - Amphiura filiformis
KEGG pathway afil00410
Organism: Amphiura filiformis (Eukaryotes > Animals > other Deuterostomes > Echinoderms)
The steps and any description are KEGG's general ones. This genome's genes are matched to them by orthology.
Only part of this genome's gene assignments is listed here.
Class: Metabolism > Metabolism of other amino acids

Malonate semialdehyde pathway, propanoyl-CoA => acetyl-CoA (module M00013, partly present):
(1) Propanoyl-CoA <=> Propenoyl-CoA. Electron-transferring flavoprotein + Propanoyl-CoA <=> Reduced electron-transferring flavoprotein + Propenoyl-CoA (R04432, EC 1.3.8.1). Catalysed by butyryl-CoA dehydrogenase: 140164889. Alternatively: Propanoyl-CoA + Oxygen <=> Propenoyl-CoA + Hydrogen peroxide (R12356, EC 1.3.3.6). Catalysed by acyl-CoA oxidase: 140163189, 140163736, 140164793.
(2) Propenoyl-CoA <=> 3-Hydroxypropionyl-CoA. 3-Hydroxypropionyl-CoA <=> Propenoyl-CoA + H2O (R03045, EC 4.2.1.17). Catalysed by enoyl-CoA hydratase: 140137909; enoyl-CoA hydratase / 3-hydroxyacyl-CoA dehydrogenase / 3,2-trans-enoyl-CoA isomerase: 140159304; enoyl-CoA hydratase / long-chain 3-hydroxyacyl-CoA dehydrogenase: 140166382.
(3) 3-Hydroxypropionyl-CoA <=> 3-Hydroxypropanoate. 3-Hydroxypropanoate + CoA <=> 3-Hydroxypropionyl-CoA + H2O (R03158, EC 3.1.2.4). Catalysed by 3-hydroxyisobutyryl-CoA hydrolase: 140150225.
(4) 3-Hydroxypropanoate <=> 3-Oxopropanoate. Reaction R01608.
(5) 3-Oxopropanoate => Acetyl-CoA. 3-Oxopropanoate + CoA + NAD+ <=> Acetyl-CoA + CO2 + NADH + H+ (R00705, EC 1.2.1.18, 1.2.1.27). Catalysed by malonate-semialdehyde dehydrogenase (acetylating) / methylmalonate-semialdehyde dehydrogenase: 140152801. Alternatively: 3-Oxopropanoate + CoA + NADP+ <=> Acetyl-CoA + CO2 + NADPH + H+ (R00706, EC 1.2.1.18). Catalysed by malonate-semialdehyde dehydrogenase (acetylating) / methylmalonate-semialdehyde dehydrogenase: 140152801.

Further reactions:
  beta-Alanine <=> 3-Oxopropanoate. beta-Alanine + 2-Oxoglutarate <=> 3-Oxopropanoate + L-Glutamate (R00908, EC 2.6.1.19). Catalysed by 4-aminobutyrate aminotransferase / (S)-3-amino-2-methylpropionate transaminase: 140152521.
  beta-Alanine <=> beta-Alanyl-L-lysine. ATP + L-Lysine + beta-Alanine <=> ADP + Orthophosphate + beta-Alanyl-L-lysine (R00910, EC 6.3.2.11). Catalysed by carnosine synthase: 140162804.
  beta-Alanine => beta-Alanyl-L-arginine. ATP + L-Arginine + beta-Alanine <=> ADP + Orthophosphate + beta-Alanyl-L-arginine (R00912, EC 6.3.2.11). Catalysed by carnosine synthase: 140162804.
  beta-Alanine => Carnosine. ATP + L-Histidine + beta-Alanine <=> ADP + Orthophosphate + Carnosine (R01164, EC 6.3.2.11). Catalysed by carnosine synthase: 140162804.
  Carnosine => beta-Alanine + L-Histidine. Carnosine + H2O <=> beta-Alanine + L-Histidine (R01166, EC 3.4.13.18). Catalysed by cytosolic nonspecific dipeptidase: 140152752.
  beta-Alanine => beta-Alanyl-N(pi)-methyl-L-histidine. ATP + N(pi)-Methyl-L-histidine + beta-Alanine <=> ADP + Orthophosphate + beta-Alanyl-N(pi)-methyl-L-histidine (R03286, EC 6.3.2.11). Catalysed by carnosine synthase: 140162804.
  L-Aspartate => beta-Alanine. L-Aspartate <=> beta-Alanine + CO2 (R00489, EC 4.1.1.15). Catalysed by glutamate decarboxylase: 140142764.
  Malonyl-CoA => Acetyl-CoA. Malonyl-CoA <=> Acetyl-CoA + CO2 (R00233, EC 4.1.1.9). Catalysed by malonyl-CoA decarboxylase: 140140919.
  5,6-Dihydrouracil <=> Uracil. 5,6-Dihydrouracil + NADP+ <=> Uracil + NADPH + H+ (R00978, EC 1.3.1.2). Catalysed by dihydropyrimidine dehydrogenase (NADP+): 140146108.
  3-Ureidopropionate <=> beta-Alanine. 3-Ureidopropionate + H2O <=> beta-Alanine + CO2 + Ammonia (R00905, EC 3.5.1.6). Catalysed by beta-ureidopropionase: 140164296.
  Spermine => Spermidine + 3-Aminopropanal. Spermine + Oxygen + H2O <=> Spermidine + 3-Aminopropanal + Hydrogen peroxide (R09076, EC 1.5.3.16). Catalysed by polyamine oxidase: 140135665, 140139535, 140139638, 140140178, 140143819, 140147503, 140147504, 140151858, 140156042, 140157706, 140160613, 140160736, 140161294, 140165374, 140165454, 140167553, 140170658, 140170870, 140171024, 140171025, 140171026, 140171028, 140171031, 140171033, 140171208, 140171516, 140171818, 140171819, 140171820, 140171830, 140171831.
  3-Aminopropanal => beta-Alanine. 3-Aminopropanal + NAD+ + H2O <=> beta-Alanine + NADH + H+ (R00904, EC 1.2.1.3). Catalysed by aldehyde dehydrogenase (NAD+): 140137791, 140165712; aldehyde dehydrogenase family 9 member A1: 140166571; aldehyde dehydrogenase family 7 member A1: 140171901.
  Spermidine => 1,3-Diaminopropane + 4-Aminobutyraldehyde. Spermidine + Oxygen + H2O <=> 1,3-Diaminopropane + 4-Aminobutyraldehyde + Hydrogen peroxide (R01914, EC 1.5.3.14). Catalysed by polyamine oxidase: 140135665, 140139535, 140139638, 140140178, 140143819, 140147503, 140147504, 140151858, 140156042, 140157706, 140160613, 140160736, 140161294, 140165374, 140165454, 140167553, 140170658, 140170870, 140171024, 140171025, 140171026, 140171028, 140171031, 140171033, 140171208, 140171516, 140171818, 140171819, 140171820, 140171830, 140171831.
  4-Aminobutyraldehyde => 4-Aminobutanoate. 4-Aminobutyraldehyde + NAD+ + H2O <=> 4-Aminobutanoate + NADH + H+ (R02549, EC 1.2.1.3). Catalysed by aldehyde dehydrogenase (NAD+): 140137791, 140165712; aldehyde dehydrogenase family 9 member A1: 140166571; aldehyde dehydrogenase family 7 member A1: 140171901.

Modules complete in this genome:
  Pyrimidine degradation, uracil => beta-alanine, thymine => 3-aminoisobutanoate (M00046)
